# Arabinogalactan biosynthesis - Mycobacterium - Corynebacterium minutissimum
KEGG pathway cmin00572
Organism: Corynebacterium minutissimum (Prokaryotes > Bacteria > Actinomycetota > Corynebacterium)
Genes are placed on KEGG's reference pathway by orthology. The organism may not use every step.
Class: Metabolism > Glycan biosynthesis and metabolism

[Galactofuranan biosynthesis, decaprenyl phosphate + UDP-GlcNAc (+ dTDP-Rha/UDP-Galf) => GL-5 (module M00888, complete in this genome)]
Step 1: Decaprenol phosphate + UDP-N-acetyl-D-glucosamine => GlcNAc-pyrophosphoryldecaprenol. UDP-N-acetyl-D-glucosamine + Decaprenol phosphate <=> UMP + GlcNAc-pyrophosphoryldecaprenol (R12075, EC 2.7.8.35). Catalysed by UDP-GlcNAc:undecaprenyl-phosphate/decaprenyl-phosphate GlcNAc-1-phosphate transferase: rfe (NCTC10288_01472).
Step 2: GlcNAc-pyrophosphoryldecaprenol + dTDP-L-rhamnose => Rhamnosyl-N-acetyl-glucosaminyl-decaprenyl diphosphate. dTDP-L-rhamnose + GlcNAc-pyrophosphoryldecaprenol <=> dTDP + Rhamnosyl-N-acetyl-glucosaminyl-decaprenyl diphosphate (R12077, EC 2.4.1.289). Catalysed by N-acetylglucosaminyl-diphospho-decaprenol L-rhamnosyltransferase: wbbL (NCTC10288_01877).
Step 3: Rhamnosyl-N-acetyl-glucosaminyl-decaprenyl diphosphate + UDP-alpha-D-galactofuranose => Glycolipid 3. UDP-alpha-D-galactofuranose + Rhamnosyl-N-acetyl-glucosaminyl-decaprenyl diphosphate <=> UDP + Glycolipid 3 (R12078, EC 2.4.1.287). Catalysed by rhamnopyranosyl-N-acetylglucosaminyl-diphospho-decaprenol beta-1,3/1,4-galactofuranosyltransferase: glfT1 (NCTC10288_02439).
Step 4: Glycolipid 3 => Glycolipid 4. UDP-alpha-D-galactofuranose + Glycolipid 3 <=> UDP + Glycolipid 4 (R12079, EC 2.4.1.287). Catalysed by rhamnopyranosyl-N-acetylglucosaminyl-diphospho-decaprenol beta-1,3/1,4-galactofuranosyltransferase: glfT1.
Step 5: Glycolipid 4 => Glycolipid 5. UDP-alpha-D-galactofuranose + Glycolipid 4 <=> UDP + Glycolipid 5 (R12080, EC 2.4.1.288). Catalysed by galactofuranosylgalactofuranosylrhamnosyl-N-acetylglucosaminyl-diphospho-decaprenol beta-1,5/1,6-galactofuranosyltransferase: glfT (NCTC10288_00189).

[Other genes on the map]
* aftA (NCTC10288_02447): arabinofuranosyl transferase [K13686; EC 2.4.2.46]
* AftB (NCTC10288_00192): arabinofuranosyltransferase [K13687; EC 2.4.2.-]
* aftC (NCTC10288_01062): arabinofuranosyl transferase [K16647; EC 2.4.2.47]

[Modules complete in this genome]
* Galactofuranan biosynthesis, decaprenyl phosphate + UDP-GlcNAc (+ dTDP-Rha/UDP-Galf) => GL-5 (M00888)
